Galactose metabolism - Anabaena sp. WA102
KEGG pathway awa00052
Organism: Anabaena sp. WA102 (Prokaryotes > Bacteria > Cyanobacteriota > Anabaena)
Projected from a reference pathway through KEGG orthologs, so not all of it need apply to this organism.
Class: Metabolism > Carbohydrate metabolism

Reactions:
UDP-alpha-D-galactose <=> UDP-glucose. UDP-glucose <=> UDP-alpha-D-galactose (R00291, EC 5.1.3.2). Catalysed by UDP-glucose 4-epimerase: AA650_04195, AA650_15350, AA650_24345.
D-Tagatose 6-phosphate <=> D-Tagatose 1,6-bisphosphate. D-Tagatose 6-phosphate + ATP <=> D-Tagatose 1,6-bisphosphate + ADP (R03236, EC 2.7.1.11). Catalysed by ATP-dependent phosphofructokinase / diphosphate-dependent phosphofructokinase: AA650_01575.
alpha-D-Glucose <=> alpha-D-Glucose 6-phosphate. ATP + alpha-D-Glucose <=> ADP + alpha-D-Glucose 6-phosphate (R01786, EC 2.7.1.2). Catalysed by glucokinase: AA650_14115; glucokinase: AA650_13550, AA650_22495.

Compounds on the reference map, across all species:
UDP-glucose; D-Glucose; UDP-alpha-D-galactose; D-Fructose 6-phosphate; Sucrose; D-Fructose; D-Glucose 1-phosphate; Glycerone phosphate; Glycerol; D-Glyceraldehyde 3-phosphate; D-Galactose; myo-Inositol; D-Mannose; Lactose; alpha-D-Glucose; alpha-D-Galactose 1-phosphate; Raffinose; D-Glyceraldehyde; alpha-D-Glucose 6-phosphate; D-Sorbitol; D-Tagatose; D-Galactonate; alpha-D-Galactose; D-Tagatose 6-phosphate; D-Galactose 6-phosphate; N-Acetyl-D-galactosamine; 2-Dehydro-3-deoxy-D-galactonate; alpha-D-Galactosyl-(1->3)-1D-myo-inositol; 2-Dehydro-3-deoxy-6-phospho-D-galactonate; Stachyose; Galactitol; D-Galactosamine; D-Galactono-1,5-lactone; D-Galactono-1,4-lactone; UDP-alpha-D-galactofuranose; D-Tagatose 1,6-bisphosphate; Lactose 6'-phosphate; Melibiitol; Epimelibiose; 3-beta-D-Galactosyl-sn-glycerol; Melibiose; D-Gal alpha 1->6D-Gal alpha 1->6D-Glucose; Galactan; Galactitol 1-phosphate; N-Acetyl-D-galactosamine 6-phosphate; D-Galactosamine 6-phosphate

Related pathways:
Glycolysis / Gluconeogenesis; Pentose phosphate pathway; Pentose and glucuronate interconversions; Fructose and mannose metabolism; Amino sugar and nucleotide sugar metabolism
